Dorso-ventral axis formation - Scomber japonicus (chub mackerel)
KEGG pathway sjo04320
Organism: Scomber japonicus (chub mackerel) (Eukaryotes > Animals > Fishes > other Teleostei)
Genes are placed on KEGG's reference pathway by orthology. The organism may not use every step.
Class: Organismal Systems > Development and regeneration

[Interactions and regulation (reference wiring, genes placed by orthology)]
- egfra/128382094 [EGFR] activates grb2a/grb2b.
- sos2/128375833 [SOS] binds grb2a/grb2b.
- kras/zgc:55558 binds grb2a/grb2b.
- kras/zgc:55558 activates braf.
- braf phosphorylates map2k1.
- map2k1 phosphorylates mapk1/mapk3.
- mapk1/mapk3 phosphorylates ets1.
- mapk1/mapk3 inhibits etv7/etv6.

[Genes]
- spire2 (128359468): spire [K02098]
- 128366337: spire [K02098]
- spire1a (128373660): spire [K02098]
- piwil1 (128364268): aubergine [K02156]
- piwil2 (128365400): aubergine [K02156]
- fmn2a (128372878): formin 2 [K02184]
- fmn2b (128381494): formin 2 [K02184]
- 128364471: Notch 1 [K02599]
- notch1a (128380234): Notch 1 [K02599]
- cpeb1b (128357847): cytoplasmic polyadenylation element-binding protein [K02602]
- cpeb2 (128361460): cytoplasmic polyadenylation element-binding protein [K02602]
- 128362887: cytoplasmic polyadenylation element-binding protein [K02602]
- cpeb4b (128371109): cytoplasmic polyadenylation element-binding protein [K02602]
- cpeb3 (128372416): cytoplasmic polyadenylation element-binding protein [K02602]
- ets1 (128360642): protein C-ets-1 isoform X1 [K02678]
- sos2 (128375047): son of sevenless homolog 2 [K03099]
- 128375833: son of sevenless [K03099]
- etv7 (128357871): transcription factor ETV7 isoform X1 [K03211]
- etv6 (128385263): transcription factor ETV6 isoform X1 [K03211]
- egfra (128368535): epidermal growth factor receptor [K04361; EC 2.7.10.1]
- 128382094: melanoma receptor tyrosine-protein kinase-like [K04361; EC 2.7.10.1]
- grb2a (128366075): growth factor receptor-bound protein 2a [K04364]
- grb2b (128378768): growth factor receptor-bound protein 2b [K04364]
- braf (128353393): serine/threonine-protein kinase B-raf isoform X1 [K04365; EC 2.7.11.1]
- map2k1 (128359279): dual specificity mitogen-activated protein kinase kinase 1 [K04368; EC 2.7.12.2]
- mapk1 (128364483): mitogen-activated protein kinase 1 [K04371; EC 2.7.11.24]
- mapk3 (128378997): mitogen-activated protein kinase 3 [K04371; EC 2.7.11.24]
- kras (128358543): GTPase KRas isoform X1 [K07827]
- zgc:55558 (128378744): GTPase KRas isoform X1 [K07827]
- notch2 (128362142): Notch 2 [K20994]
- notch3 (128379513): Notch 3 [K20995]
